Pathway: Flagellar assembly - Enterocloster bolteae
KEGG pathway cbol02040
Organism: Enterocloster bolteae (Prokaryotes > Bacteria > Clostridia > Enterocloster)
The steps and any description are KEGG's general ones. This genome's genes are matched to them by orthology.
Class: Cellular Processes > Cell motility

## Genes
CGC65_01995: flagellar hook-basal body protein FliE [K02408]
fliF (CGC65_02000): flagellar M-ring protein FliF [K02409]
fliG (CGC65_02005): flagellar motor switch protein FliG [K02410]
CGC65_02010: flagellar assembly protein [K02411]
fliI (CGC65_02015): flagellar protein export ATPase FliI [K02412; EC 7.4.2.8]
fliJ (CGC65_02020): flagellar export protein FliJ [K02413]
CGC65_02025: flagellar hook-length control protein FliK [K02414]
CGC65_02185: flagellar motor switch protein FliM [K02416]
fliN (CGC65_02055): flagellar motor switch protein FliN [K02417]
CGC65_02190: flagellar motor switch protein FliN [K02417]
CGC65_02195: flagellar protein FliO [K02418]
fliP (CGC65_02200): flagellar biosynthetic protein FliP [K02419]
fliQ (CGC65_02205): flagellar biosynthetic protein FliQ [K02420]
CGC65_02210: type III secretion protein [K02421]
flhA (CGC65_02060): flagellar biosynthesis protein FlhA [K02400]
flhB (CGC65_02215): flagellar biosynthesis protein FlhB [K02401]
flgB (CGC65_02170): flagellar basal body rod protein FlgB [K02387]
flgC (CGC65_02175): flagellar basal body rod protein FlgC [K02388]
CGC65_02030: hypothetical protein [K02389]
CGC65_02040: flagellar hook-basal body protein [K02390]
CGC65_02070: flagellar hook-basal body protein [K02391]
CGC65_02075: flagellar hook-basal body protein [K02392]
CGC65_02130: flagellar hook-associated protein FlgK [K02396]
CGC65_02135: FgL, flagellar protein [K02397]
CGC65_02105: flagellin [K02406]
CGC65_02160: flagellar hook protein [K02407]
fliS (CGC65_02165): flagellar export chaperone FliS [K02422]
CGC65_02050: motility protein
CGC65_02180: flagellar motor protein MotB [K02557]
flgM (CGC65_02120): flagellar biosynthesis anti-sigma factor FlgM [K02398]
CGC65_02795: amino acid ABC transporter substrate-binding protein [K02424]
CGC65_09250: RNA polymerase subunit sigma-70 [K03086]
CGC65_12735: RNA polymerase subunit sigma-70 [K03086]
CGC65_17650: RNA polymerase sigma factor RpoD [K03086]
CGC65_18030: RNA polymerase subunit sigma-70 [K03086]
rpoD (CGC65_18070): RNA polymerase sigma factor RpoD [K03086]
rpoN (CGC65_27965): RNA polymerase sigma-54 factor [K03092]
CGC65_02065: FliA/WhiG family RNA polymerase sigma factor [K02405]
